Lipid metabolism > lipid degradation > fatty acid degradation > core beta-oxidation > acyl CoA oxidase (ACX)
Setaria viridis, MapMan bin assignment (PLAZA 5.0)

Identifier: 5.7.3.2.1
Parent bin: Lipid metabolism > lipid degradation > fatty acid degradation > core beta-oxidation

Genes assigned to this bin (6):
- LOC117853000 (acyl-coenzyme A oxidase 3, peroxisomal)
- LOC117853738 (acyl-coenzyme A oxidase 4, peroxisomal)
- LOC117854571 (acyl-coenzyme A oxidase 4, peroxisomal)
- LOC117862635 (acyl-coenzyme A oxidase 4, peroxisomal)
- LOC117865474 (acyl-coenzyme A oxidase 4, peroxisomal)
- LOC117867084 (acyl-coenzyme A oxidase 2, peroxisomal)
